Organism: Flavobacterium nitrogenifigens. Proteins placed by automatic annotation (unreviewed entries).

Other members. Genes: SAMN06265220_102554 (A0A521CR56), SAMN06265220_102558 (A0A521CRB5)

Pathway: L-arabinan degradation (glycan metabolism) in Flavobacterium nitrogenifigens.
